Glutathione biosynthesis in Penicillium freii

Class: Sulfur metabolism. Proteins placed by automatic annotation (unreviewed entries).

Sub-pathway: glutathione from L-cysteine and L-glutamate
Step 1 of 2: glutamate--cysteine ligase (EC 6.3.2.2). Genes: ACN42_g3291 (A0A117NQD4)
  L-cysteine + L-glutamate + ATP = gamma-L-glutamyl-L-cysteine + ADP + phosphate + H(+) [RHEA:13285]
Step 2 of 2: glutathione synthase (EC 6.3.2.3). Genes: ACN42_g10900 (A0A101M983)
  gamma-L-glutamyl-L-cysteine + glycine + ATP = glutathione + ADP + phosphate + H(+) [RHEA:13557]

Not placed at a step:
Other members. Genes: ACN42_g1247 (A0A101MSD1)
